AGORA2 Bacteroides fragilis ERR2221268: Lysine metabolism
Organism: Bacteroides fragilis ERR2221268
7 reactions and 4 genes.

1. L,L-diaminopimelate aminotransferase, EC 2.6.1.83
   LL-2,6-Diaminoheptanedioate + 2-Oxoglutarate ⇌ L-glutamate + H2O + H+ + 2,3,4,5-Tetrahydrodipicolinate  (cytosol)
   Genes: ERR2221268.contigs.RAST.CDS.1705

2. Dihydrodipicolinate reductase (NADPH), reversible, EC 1.3.1.26
   2,3-Dihydrodipicolinate + H+ + NADPH ⇌ NADP+ + 2,3,4,5-Tetrahydrodipicolinate  (cytosol)

3. diaminopimelate epimerase, EC 5.1.1.7
   LL-2,6-Diaminoheptanedioate ⇌ meso-2,6-Diaminoheptanedioate  (cytosol)
   Genes: ERR2221268.contigs.RAST.CDS.1706

4. diaminopimelate decarboxylase, EC 4.1.1.20
   meso-2,6-Diaminoheptanedioate + H+ → CO2 + L-lysine  (cytosol)
   Genes: ERR2221268.contigs.RAST.CDS.2377

5. Lysine 2,3-aminomutase (EC 5.4.3.2)
   L-lysine ⇌ (3S)-3,6-Diaminohexanoate  (cytosol)
   Genes: ERR2221268.contigs.RAST.CDS.2150

6. dihydrodipicolinate synthase, EC 4.3.3.7
   L-Aspartate 4-semialdehyde + Pyruvate → 2,3-Dihydrodipicolinate + 2 H2O + H+  (cytosol)

7. L-2-Amino-6-oxopimelate conversion to 2,3,4,5-Tetrahydrodipicolinate (spontaneous)
   L-2-Amino-6-oxopimelate → H2O + H+ + 2,3,4,5-Tetrahydrodipicolinate  (cytosol)